UDP-alpha-D-glucuronate biosynthesis in Polynucleobacter asymbioticus QLW-P1DMWA-1

Class: Nucleotide-sugar biosynthesis. Proteins placed by automatic annotation (unreviewed entries).

Sub-pathway: UDP-alpha-D-glucuronate from UDP-alpha-D-glucose
Step 1 of 1: UDP-glucose 6-dehydrogenase (EC 1.1.1.22). Genes: Pnuc_0503 (A4SW59)
  UDP-alpha-D-glucose + 2 NAD(+) + H2O = UDP-alpha-D-glucuronate + 2 NADH + 3 H(+) [RHEA:23596]
